L-alanine degradation via dehydrogenase pathway in Salicibibacter kimchii

Class: Amino-acid degradation. Proteins placed by automatic annotation (unreviewed entries).

Sub-pathway: NH(3) and pyruvate from L-alanine
Step 1 of 1: alanine dehydrogenase (EC 1.4.1.1). Genes: ald (DT065_07895, A0A345BYC3)
  L-alanine + NAD(+) + H2O = pyruvate + NH4(+) + NADH + H(+) [RHEA:18405]
